UDP-N-acetyl-alpha-D-glucosamine biosynthesis in Desulfitobacterium dichloroeliminans LMG P-21439

Class: Nucleotide-sugar biosynthesis. Proteins placed by automatic annotation (unreviewed entries).

Sub-pathway: UDP-N-acetyl-alpha-D-glucosamine from N-acetyl-alpha-D-glucosamine 1-phosphate
Step 1 of 1: UDP-N-acetylglucosamine diphosphorylase (EC 2.7.7.23); glucosamine-1-phosphate N-acetyltransferase (EC 2.3.1.157). Genes: glmU (Desdi_0055, L0F3X1)
  N-acetyl-alpha-D-glucosamine 1-phosphate + UTP + H(+) = UDP-N-acetyl-alpha-D-glucosamine + diphosphate [RHEA:13509]
  alpha-D-glucosamine 1-phosphate + acetyl-CoA = N-acetyl-alpha-D-glucosamine 1-phosphate + CoA + H(+) [RHEA:13725]
